5-phospho-alpha-D-ribose 1-diphosphate biosynthesis in Micromonospora deserti

Class: Metabolic intermediate biosynthesis. Proteins placed by automatic annotation (unreviewed entries).

Sub-pathway: 5-phospho-alpha-D-ribose 1-diphosphate from D-ribose 5-phosphate (route I)
Step 1 of 1: ribose-phosphate diphosphokinase (EC 2.7.6.1). Genes: prs (C1I99_12020, A0A2W2DPU1)
  D-ribose 5-phosphate + ATP = 5-phospho-alpha-D-ribose 1-diphosphate + AMP + H(+) [RHEA:15609]
